L-threonine biosynthesis in Pseudazoarcus pumilus

Class: Amino-acid biosynthesis. Proteins placed by automatic annotation (unreviewed entries).

Sub-pathway: L-threonine from L-aspartate
Step 1 of 5: aspartate kinase (EC 2.7.2.4). Genes: C0099_09615 (A0A2I6S7D9)
  L-aspartate + ATP = 4-phospho-L-aspartate + ADP [RHEA:23776]
Step 2 of 5: aspartate-semialdehyde dehydrogenase (EC 1.2.1.11). Genes: asd (C0099_07175, A0A2I6S646)
  L-aspartate 4-semialdehyde + phosphate + NADP(+) = 4-phospho-L-aspartate + NADPH + H(+) [RHEA:24284]
Step 4 of 5: homoserine kinase (EC 2.7.1.39). Genes: thrB (C0099_13010, A0A2I6S932)
  L-homoserine + ATP = O-phospho-L-homoserine + ADP + H(+) [RHEA:13985]
Step 5 of 5: threonine synthase (EC 4.2.3.1). Genes: C0099_09005 (A0A2I6S731)
  O-phospho-L-homoserine + H2O = L-threonine + phosphate [RHEA:10840]

Not placed at a step:
Other members. Genes: C0099_09020 (A0A2I6S724)
